L-arginine biosynthesis in Alkalibacterium kapii

Class: Amino-acid biosynthesis. Proteins placed by automatic annotation (unreviewed entries).

Other members. Genes: argR (AKA01nite_02510, A0A511AR06), argR2 (AKA01nite_09670, A0A511AT19)
